(R)-mevalonate degradation in Caballeronia sordidicola

Class: Metabolic intermediate metabolism. Proteins placed by automatic annotation (unreviewed entries).

Sub-pathway: (S)-3-hydroxy-3-methylglutaryl-CoA from (R)-mevalonate
Step 1 of 1: hydroxymethylglutaryl-CoA reductase (EC 1.1.1.88). Genes: BSU04_39795 (A0A226WNW4)
  (R)-mevalonate + 2 NAD(+) + CoA = (3S)-3-hydroxy-3-methylglutaryl-CoA + 2 NADH + 2 H(+) [RHEA:14833]
